Pathway: Nicotinate and nicotinamide metabolism - Cobetia amphilecti
KEGG pathway camh00760
Organism: Cobetia amphilecti (Prokaryotes > Bacteria > other Gammaproteobacteria > Cobetia)
The steps and any description are KEGG's general ones. This genome's genes are matched to them by orthology.
Class: Metabolism > Metabolism of cofactors and vitamins

[NAD biosynthesis, aspartate => quinolinate => NAD (module M00115, complete in this genome)]
(1) L-Aspartate => Iminoaspartate. L-Aspartate + Oxygen <=> Iminoaspartate + Hydrogen peroxide (R00481, EC 1.4.3.16). Catalysed by L-aspartate oxidase: nadB (LCW13_12065).
(2) Iminoaspartate => Quinolinate. Quinolinate + 2 H2O + Orthophosphate <=> Iminoaspartate + Glycerone phosphate (R04292, EC 2.5.1.72). Catalysed by quinolinate synthase: nadA (LCW13_14820).
(3) Quinolinate => Nicotinate D-ribonucleotide. Nicotinate D-ribonucleotide + Diphosphate + CO2 <=> Quinolinate + 5-Phospho-alpha-D-ribose 1-diphosphate (R03348, EC 2.4.2.19). Catalysed by nicotinate-nucleotide pyrophosphorylase (carboxylating): nadC (LCW13_14735).
(4) Nicotinate D-ribonucleotide <=> Deamino-NAD+. ATP + Nicotinate D-ribonucleotide <=> Diphosphate + Deamino-NAD+ (R03005, EC 2.7.7.1, 2.7.7.18). Catalysed by nicotinate-nucleotide adenylyltransferase: nadD (LCW13_04245); bifunctional NMN adenylyltransferase/nudix hydrolase: LCW13_08760.
(5) Deamino-NAD+ => NAD+. ATP + Deamino-NAD+ + L-Glutamine + H2O <=> AMP + Diphosphate + NAD+ + L-Glutamate (R00257, EC 6.3.5.1). Catalysed by NAD+ synthase (glutamine-hydrolysing): LCW13_16185.

[Further reactions]
Succinate semialdehyde => Succinate. Succinate semialdehyde + NAD+ + H2O <=> Succinate + NADH + H+ (R00713, EC 1.2.1.16). Catalysed by succinate-semialdehyde dehydrogenase / glutarate-semialdehyde dehydrogenase: LCW13_04115, LCW13_09390, LCW13_09875.
Succinate semialdehyde => Succinate. Succinate semialdehyde + NADP+ + H2O <=> Succinate + NADPH + H+ (R00714, EC 1.2.1.16, 1.2.1.79). Catalysed by succinate-semialdehyde dehydrogenase / glutarate-semialdehyde dehydrogenase: LCW13_04115, LCW13_09390, LCW13_09875.
Nicotinate D-ribonucleotide <=> Nicotinate. Nicotinate D-ribonucleotide + Diphosphate + ADP + Orthophosphate <=> Nicotinate + 5-Phospho-alpha-D-ribose 1-diphosphate + ATP + H2O + H+ (R01724, EC 6.3.4.21). Catalysed by nicotinate phosphoribosyltransferase: pncB (LCW13_13195).
Nicotinate D-ribonucleotide => Nicotinate D-ribonucleoside. Nicotinate D-ribonucleotide + H2O <=> Nicotinate D-ribonucleoside + Orthophosphate (R03346, EC 3.1.3.5). Catalysed by 5'/3'-nucleotidase: surE (LCW13_13085); 5'-nucleotidase / UDP-sugar diphosphatase: ushA (LCW13_08395).
Deamino-NAD+ => Nicotinate D-ribonucleotide. Deamino-NAD+ + H2O <=> AMP + Nicotinate D-ribonucleotide (R03004, EC 3.6.1.22, 3.6.1.9). Catalysed by NAD+ diphosphatase: nudC (LCW13_08230); nucleoside triphosphate diphosphatase: mazG (LCW13_04790).
NAD+ => Nicotinamide D-ribonucleotide. NAD+ + H2O <=> AMP + Nicotinamide D-ribonucleotide (R00103, EC 3.6.1.22, 3.6.1.9). Catalysed by NAD+ diphosphatase: nudC; nucleoside triphosphate diphosphatase: mazG.
Nicotinamide D-ribonucleotide <=> NAD+. ATP + Nicotinamide D-ribonucleotide <=> Diphosphate + NAD+ (R00137, EC 2.7.7.1, 2.7.7.18). Catalysed by nicotinate-nucleotide adenylyltransferase: nadD; bifunctional NMN adenylyltransferase/nudix hydrolase: LCW13_08760.
NAD+ => NADP+. ATP + NAD+ <=> ADP + NADP+ (R00104, EC 2.7.1.23). Catalysed by NAD+ kinase: LCW13_11815.
NAD+ <=> NADP+. NADPH + NAD+ <=> NADP+ + NADH (R00112, EC 1.6.1.1). Catalysed by NAD(P) transhydrogenase: sthA (LCW13_04445).
NAD+ => Nicotinamide. NAD+ + Histone N6-acetyl-L-lysine + H2O <=> Nicotinamide + Histone-L-lysine + O-Acetyl-ADP-ribose + H+ (R10633, EC 2.3.1.286). Catalysed by NAD-dependent protein deacetylase/lipoamidase: LCW13_14615.
NAD+ => Nicotinamide. NAD+ + Protein N6-acetyl-L-lysine + H2O <=> Nicotinamide + Protein lysine + O-Acetyl-ADP-ribose + H+ (R10634, EC 2.3.1.286). Catalysed by NAD-dependent protein deacetylase/lipoamidase: LCW13_14615.
NAD+ <=> NADP+. NADPH + NAD+ + H+ <=> NADP+ + NADH + H+ (R13176, EC 7.1.1.1). Catalysed by proton-translocating NAD(P)+ transhydrogenase subunit alpha: LCW13_05060, LCW13_05065; proton-translocating NAD(P)+ transhydrogenase subunit beta: LCW13_05070.
Nicotinamide D-ribonucleotide => Nicotinate D-ribonucleotide. Nicotinamide D-ribonucleotide + H2O <=> Nicotinate D-ribonucleotide + Ammonia (R02322, EC 3.5.1.42). Catalysed by nicotinamide-nucleotide amidase: LCW13_15280.
Nicotinamide D-ribonucleotide => Nicotinamide-beta-riboside. Nicotinamide D-ribonucleotide + H2O <=> Nicotinamide-beta-riboside + Orthophosphate (R02323, EC 3.1.3.5). Catalysed by 5'/3'-nucleotidase: surE; 5'-nucleotidase / UDP-sugar diphosphatase: ushA.

[Modules complete in this genome]
NAD biosynthesis, aspartate => quinolinate => NAD (M00115)
